Oryza sativa japonica: enzymatic reactions outside pathways, EC 4.6

Source: OryzaCyc

Reactions:
- RNA-Containing-Cytidine + H2O => RNA-3prime-Cytidine-3prime-P + a 5'-hydroxy-ribonucleotide-3'-[RNA] + H+ (EC 4.6.1.18; RXN-19932)
   enzyme: pancreatic ribonuclease, encoded by Os07g0131001
- RNA-Containing-Uridine + H2O => RNA-3prime-Uridine-3prime-P + a 5'-hydroxy-ribonucleotide-3'-[RNA] + H+ (EC 4.6.1.18; RXN-19933)
   enzyme: pancreatic ribonuclease, encoded by Os07g0131001
- GTP => 3',5'-cyclic GMP + pyrophosphate (EC 4.6.1.2; GUANYLCYC-RXN)
   enzyme: guanylate cyclase, encoded by Os05g0453500, Os02g0116700, Os04g0672600, Os04g0672100
- ATP => cyclic-AMP + pyrophosphate (EC 4.6.1.1; ADENYLATECYC-RXN)
   enzyme: adenylate cyclase, encoded by Os03g0282800, Os07g0654700
- a 1-phosphatidyl-1D-myo-inositol => a 1,2-diacyl-sn-glycerol + D-myo-inositol 1,2-cyclic phosphate (EC 4.6.1.13; 3.1.4.10-RXN)
   enzyme: phosphatidylinositol diacylglycerol-lyase, encoded by Os09g0535900
- FAD => AMP + riboflavin cyclic-4',5'-phosphate (EC 4.6.1.15; RXN-11695)
   enzyme: FAD-AMP lyase (cyclizing), encoded by Os03g0719300
